Glutathione biosynthesis in Candidatus Pantoea carbekii

Class: Sulfur metabolism. Proteins placed by automatic annotation (unreviewed entries).

Sub-pathway: glutathione from L-cysteine and L-glutamate
Step 1 of 2: glutamate--cysteine ligase (EC 6.3.2.2). Genes: gshA (HHS_01850, U3U5P3)
  L-cysteine + L-glutamate + ATP = gamma-L-glutamyl-L-cysteine + ADP + phosphate + H(+) [RHEA:13285]
Step 2 of 2: glutathione synthase (EC 6.3.2.3). Genes: gshB (HHS_03300, U3U5Y3)
  gamma-L-glutamyl-L-cysteine + glycine + ATP = glutathione + ADP + phosphate + H(+) [RHEA:13557]
